XMP biosynthesis via de novo pathway in Brucella neotomae 5K33

Class: Purine metabolism. Proteins placed by automatic annotation (unreviewed entries).

Sub-pathway: XMP from IMP
Step 1 of 1: IMP dehydrogenase (EC 1.1.1.205). Genes: guaB (BANG_02602, A0A7U8PWB9)
  IMP + NAD(+) + H2O = XMP + NADH + H(+) [RHEA:11708]
